Adherens junction - Odobenus rosmarus divergens (Pacific walrus)
KEGG pathway oro04520
Organism: Odobenus rosmarus divergens (Pacific walrus) (Eukaryotes > Animals > Mammals > Carnivora)
Derived from the reference map by orthology, which does not show that the pathway is active here.
Class: Cellular Processes > Cellular community - eukaryotes

Cell-cell adherens junctions (AJs), the most common type of intercellular adhesions, are important for maintaining tissue architecture and cell polarity and can limit cell movement and proliferation. At AJs, E-cadherin serves as an essential cell adhesion molecules (CAMs). The cytoplasmic tail binds beta-catenin, which in turn binds alpha-catenin. Alpha-catenin is associated with F-actin bundles directly and indirectly. The integrity of the cadherin-catenin complex is negatively regulated by phosphorylation of beta-catenin by receptor tyrosine kinases (RTKs) and cytoplasmic tyrosine kinases (Fer, Fyn, Yes, and Src), which leads to dissociation of the cadherin-catenin complex. Integrity of this complex is positively regulated by beta -catenin phosphorylation by casein kinase II, and dephosphorylation by protein tyrosine phosphatases. Changes in the phosphorylation state of beta-catenin affect cell-cell adhesion, cell migration and the level of signaling beta-catenin. Wnt signaling acts as a positive regulator of beta-catenin by inhibiting beta-catenin degradation, which stabilizes beta-catenin, and causes its accumulation. Cadherin may acts as a negative regulator of signaling beta-catenin as it binds beta-catenin at the cell surface and thereby sequesters it from the nucleus. Nectins also function as CAMs at AJs, but are more highly concentrated at AJs than E-cadherin. Nectins transduce signals through Cdc42 and Rac, which reorganize the actin cytoskeleton, regulate the formation of AJs, and strengthen cell-cell adhesion.

Interactions and regulation (reference wiring, genes placed by orthology)
* Key: -> activation, -| inhibition, => induced expression, =| repressed expression, --- binding, -+- dissociation, ..> indirect effect, -/- lost interaction, ... state change.
* NECTIN1 group (NECTIN1, NECTIN2, NECTIN3, NECTIN4) --- NECTIN1 group
* NECTIN1 group -> PARD3
* NECTIN1 group ..> SRC
* SRC -> FARP2 (phosphorylation)
* SRC ..> RAC1 group (RAC1, RAC2, RAC3, 101366544 [RAC1])
* FARP2 -> CDC42
* CDC42 -> WASL; WAS; IQGAP1
* CDC42 ..> RAC1 group
* WASL -> ACTB
* ACTB --- ACTN4/ACTN1; VCL; TJP1; CTNNA2/CTNNA1
* ACTN4/ACTN1 --- LMO7; SSX2IP
* LMO7 --- AFDN
* AFDN --- NECTIN1 group
* AFDN -> ACTB
* SSX2IP --- AFDN
* CTNNA2/CTNNA1 --- ACTN4/ACTN1; VCL; CTNNB1
* VCL --- SORBS1
* SORBS1 --- AFDN
* WAS -> ACTB
* IQGAP1 -> ACTB
* RAC1 group -> IQGAP1; the complex of WASF2/WASF1/WASF3 + BAIAP2
* the complex of WASF2/WASF1/WASF3 + BAIAP2 -> ACTB
* CTNND1 -> CDC42 group (RAC1, CDC42, RAC2, RAC3, 101366544 [RAC1])
* CDC42 group -| IQGAP1
* ACP1/101384466 [ACP1] -> CTNNB1 (dephosphorylation)
* 101363434 [PTPRM] -> CTNNB1; CTNND1 (dephosphorylation)
* CDH1 --- CDH1; CTNNB1
* CSNK2A2/CSNK2A1/CSNK2B -> CTNNB1 (phosphorylation)
* RHOA -> ACTB
* PTPRB -> CTNNB1 (dephosphorylation)
* PTPRF -> CTNNB1 (dephosphorylation)
* PTPN1 -> CTNNB1 (dephosphorylation)
* PTPN6 -> CTNND1 (dephosphorylation)
* PTPRJ -> CTNND1 (dephosphorylation)
* CTNND1 -| RHOA
* TCF7 group (TCF7, TCF7L1, TCF7L2, LEF1) --- CTNNB1
* IGF1R -| CTNNB1 (phosphorylation)
* CTNNB1 -> CTNNB1
* CDH1 -+- CDH1; CTNNB1
* IQGAP1 -| CTNNB1
* SRC -| CTNNB1 (phosphorylation)
* YES1 -| CTNND1 (phosphorylation)
* YES1 -> FYN; FER (phosphorylation)
* FER -| CTNNB1; CTNND1 (phosphorylation)
* FYN -| CTNNB1; CTNND1 (phosphorylation)
* CTNNA2/CTNNA1 -+- CTNNB1; ACTB
* CTNNA2/CTNNA1 --- TJP1; AFDN
* ACTB --- AFDN
* CDH5 --- CDH5
* CDH5 --- CTNNB1
* CTNNB1 --- CCM2
* CCM2 --- PDCD10; SMURF2/SMURF1
* SMURF2/SMURF1 -| RHOA (ubiquitination)
* RHOA -> ROCK1/ROCK2
* ROCK1/ROCK2 -> MYL2 group (MYL2, MYL5, MYL7, MYL9, MYL10, MYL11, 101374641 [MYL12], 101375321 [MYL12]) (phosphorylation)
* MET -| CTNND1; CTNNB1 (phosphorylation)
* EGFR/ERBB2 -| CTNND1; CTNNB1 (phosphorylation)
* EGFR/ERBB2 ..> MAPK1/MAPK3
* MAPK1/MAPK3 ..> SNAI2
* FGFR1 ..> SNAI1
* TGFBR2/TGFBR1 ..> SNAI1; the complex of SMAD4 + SMAD3
* HEG1 --- KRIT1
* KRIT1 --- CCM2; RAP1A/RAP1B
* RAP1A/RAP1B --- the complex of RASIP1 + RADIL
* ARHGAP29 --- RASIP1
* ARHGAP29 -| RHOA
* RASIP1 --- the complex of RASIP1 + RADIL
* MAP3K7 -> NLK (phosphorylation)

Genes
* NECTIN1 (101374642): nectin-1 [K06081]
* NECTIN2 (101362224): nectin-2 [K06531]
* NECTIN3 (101367874): nectin-3 isoform X1 [K06592]
* NECTIN4 (101363552): nectin-4 isoform X1 [K06593]
* PARD3 (101375042): partitioning defective 3 homolog isoform X2 [K04237]
* SRC (101368668): proto-oncogene tyrosine-protein kinase Src [K05704; EC 2.7.10.2]
* FARP2 (101368384): FERM, RhoGEF and pleckstrin domain-containing protein 2 [K06082]
* CDC42 (101364638): cell division control protein 42 homolog isoform X1 [K04393]
* RAC1 (101378519): ras-related C3 botulinum toxin substrate 1 isoform X1 [K04392]
* 101366544: LOW QUALITY PROTEIN: ras-related C3 botulinum toxin substrate 1-like [K04392]
* RAC2 (101385830): ras-related C3 botulinum toxin substrate 2 [K07860]
* RAC3 (101374128): ras-related C3 botulinum toxin substrate 3 [K07861]
* WASL (101364407): neural Wiskott-Aldrich syndrome protein isoform X2 [K23612]
* WAS (101380859): wiskott-Aldrich syndrome protein [K05747]
* IQGAP1 (101369803): ras GTPase-activating-like protein IQGAP1 [K16848]
* BAIAP2 (101384063): brain-specific angiogenesis inhibitor 1-associated protein 2 isoform X1 [K05627]
* WASF1 (101381480): wiskott-Aldrich syndrome protein family member 1 isoform X1 [K05753]
* WASF2 (101367711): wiskott-Aldrich syndrome protein family member 2 [K05748]
* WASF3 (101384867): wiskott-Aldrich syndrome protein family member 3 [K06083]
* AFDN (101377207): afadin isoform X1 [K05702]
* LMO7 (101385886): LIM domain only protein 7 isoform X1 [K06084]
* SSX2IP (101363961): afadin- and alpha-actinin-binding protein isoform X1 [K06085]
* SORBS1 (101384497): sorbin and SH3 domain-containing protein 1 isoform X1 [K06086]
* ACTN4 (101363974): alpha-actinin-4 isoform X1 [K05699]
* ACTN1 (101368696): alpha-actinin-1 isoform X1 [K05699]
* VCL (101370048): vinculin isoform X1 [K05700]
* TJP1 (101378687): tight junction protein ZO-1 isoform X2 [K05701]
* CDH1 (101375608): cadherin-1 [K05689]
* CTNND1 (101367575): catenin delta-1 isoform X1 [K05690]
* CTNNB1 (101378737): catenin beta-1 isoform X1 [K02105]
* CTNNA2 (101372726): catenin alpha-2 isoform X2 [K05691]
* CTNNA1 (101363402): catenin alpha-1 isoform X2 [K05691]
* ACTB (101375328): actin, cytoplasmic 1 isoform X2 [K05692]
* RHOA (101383468): transforming protein RhoA isoform X1 [K04513]
* 101384466: low molecular weight phosphotyrosine protein phosphatase [K14394; EC 3.1.3.2, 3.1.3.48]
* ACP1 (101362278): low molecular weight phosphotyrosine protein phosphatase [K14394; EC 3.1.3.2, 3.1.3.48]
* 101363434: receptor-type tyrosine-protein phosphatase mu [K05693; EC 3.1.3.48]
* PTPRB (101366027): receptor-type tyrosine-protein phosphatase beta isoform X1 [K05694; EC 3.1.3.48]
* PTPRF (101370314): receptor-type tyrosine-protein phosphatase F isoform X1 [K05695; EC 3.1.3.48]
* PTPN1 (101378977): tyrosine-protein phosphatase non-receptor type 1 [K05696; EC 3.1.3.48]
* PTPN6 (101374850): tyrosine-protein phosphatase non-receptor type 6 [K05697; EC 3.1.3.48]
* PTPRJ (101371680): receptor-type tyrosine-protein phosphatase eta [K05698; EC 3.1.3.48]
* CSNK2A2 (101364264): casein kinase II subunit alpha' [K03097; EC 2.7.11.1]
* CSNK2A1 (101373397): casein kinase II subunit alpha isoform X1 [K03097; EC 2.7.11.1]
* CSNK2B (101371857): casein kinase II subunit beta isoform X1 [K03115]
* TCF7 (101376237): transcription factor 7 isoform X3 [K02620]
* TCF7L1 (101382778): transcription factor 7-like 1 [K04490]
* TCF7L2 (101385846): transcription factor 7-like 2 isoform X3 [K04491]
* LEF1 (101372325): lymphoid enhancer-binding factor 1 isoform X2 [K04492]
* IGF1R (101386211): insulin-like growth factor 1 receptor [K05087; EC 2.7.10.1]
* INSR (101363371): insulin receptor isoform X1 [K04527; EC 2.7.10.1]
* MET (101365730): hepatocyte growth factor receptor [K05099; EC 2.7.10.1]
* EGFR (101386858): epidermal growth factor receptor isoform X2 [K04361; EC 2.7.10.1]
* ERBB2 (101364161): receptor tyrosine-protein kinase erbB-2 isoform X1 [K05083; EC 2.7.10.1]
* FGFR1 (101364849): fibroblast growth factor receptor 1 [K04362; EC 2.7.10.1]
* FER (101363085): tyrosine-protein kinase Fer isoform X1 [K08889; EC 2.7.10.2]
* FYN (101362244): tyrosine-protein kinase Fyn isoform X1 [K05703; EC 2.7.10.2]
* YES1 (101383330): tyrosine-protein kinase Yes [K05705; EC 2.7.10.2]
* MAPK1 (101372573): mitogen-activated protein kinase 1 isoform X1 [K04371; EC 2.7.11.24]
* MAPK3 (101382213): mitogen-activated protein kinase 3 isoform X1 [K04371; EC 2.7.11.24]
* SNAI2 (101378229): zinc finger protein SNAI2 [K05706]
* SNAI1 (101380441): zinc finger protein SNAI1 [K05707]
* TGFBR1 (101379465): TGF-beta receptor type-1 isoform X2 [K04674; EC 2.7.11.30]
* TGFBR2 (101364575): TGF-beta receptor type-2 [K04388; EC 2.7.11.30]
* SMAD3 (101367515): mothers against decapentaplegic homolog 3 [K23605]
* SMAD4 (101374152): mothers against decapentaplegic homolog 4 [K04501]
* EP300 (101362815): histone acetyltransferase p300 [K04498; EC 2.3.1.48]
* CREBBP (101386879): CREB-binding protein isoform X1 [K04498; EC 2.3.1.48]
* MAP3K7 (101376824): mitogen-activated protein kinase kinase kinase 7 isoform X1 [K04427; EC 2.7.11.25]
* NLK (101382029): serine/threonine-protein kinase NLK [K04468; EC 2.7.11.24]
* CDH5 (101376474): cadherin-5 [K06533]
* HEG1 (101371434): protein HEG homolog 1 [K24472]
* KRIT1 (101381423): krev interaction trapped protein 1 isoform X2 [K17705]
* CCM2 (101365256): cerebral cavernous malformations 2 protein isoform X2 [K26416]
* PDCD10 (101382949): programmed cell death protein 10 [K18269]
* SMURF2 (101368439): E3 ubiquitin-protein ligase SMURF2 [K04678; EC 2.3.2.26]
* SMURF1 (101384945): E3 ubiquitin-protein ligase SMURF1 [K04678; EC 2.3.2.26]
* RAP1A (101375466): ras-related protein Rap-1A [K04353]
* RAP1B (101383971): ras-related protein Rap-1b isoform X1 [K07836]
* RASIP1 (101374375): ras-interacting protein 1 isoform X2 [K26417]
* RADIL (101366924): ras-associating and dilute domain-containing protein [K26418]
* ARHGAP29 (101370031): rho GTPase-activating protein 29 [K20644]
* ROCK1 (101386230): rho-associated protein kinase 1 isoform X2 [K04514; EC 2.7.11.39]
* ROCK2 (101372971): rho-associated protein kinase 2 [K17388; EC 2.7.11.39]
* MYL2 (101385566): myosin regulatory light chain 2, ventricular/cardiac muscle isoform isoform X1 [K10351]
* MYL5 (101362115): myosin light chain 5 [K12753]
* MYL7 (101383534): myosin regulatory light chain 2, atrial isoform isoform X1 [K12754]
* MYL9 (101362788): myosin regulatory light polypeptide 9 isoform X1 [K12755]
* MYL10 (101385187): myosin regulatory light chain 10 [K12756]
* 101374641: myosin regulatory light polypeptide 9 isoform X1 [K12757]
* 101375321: myosin regulatory light chain 12B isoform X1 [K12757]
* MYL11 (101368899): myosin regulatory light chain 2, skeletal muscle isoform isoform X1 [K12758]

Related pathways
* MAPK signaling pathway; Cytokine-cytokine receptor interaction; Wnt signaling pathway; TGF-beta signaling pathway; Tight junction; Regulation of actin cytoskeleton
